A KEGG organism pathway
Organism: Marinarcus sediminis PCE-1
Derived from the reference map by orthology, which does not show that the pathway is active here.
Only part of this genome's gene assignments is listed here.

Reactions
* Ubiquinone + NADH + H+ => Ubiquinol + NAD+. Ubiquinone + NADH + H+ + 4 H+ <=> Ubiquinol + NAD+ + 4 H+ (R11945, EC 7.1.1.2). Catalysed by NADH-quinone oxidoreductase subunit F: nuoF (ACNI3C_06600).

Other genes on the map
* atpA (ACNI3C_08155): F-type H+/Na+-transporting ATPase subunit alpha [K02111; EC 7.1.2.2, 7.2.2.1]
* atpC (ACNI3C_08170): F-type H+-transporting ATPase subunit epsilon [K02114]

Name of this pathway: Oxidative phosphorylation - Marinarcus sediminis PCE-1
KEGG pathway mseq00190
Class: Metabolism > Energy metabolism

Modules complete in this genome
* NADH:quinone oxidoreductase, prokaryotes (M00144)
* F-type ATPase, prokaryotes and chloroplasts (M00157)
